# Arachidonic acid metabolism - Pipistrellus kuhlii (Kuhl's pipistrelle)
KEGG pathway pkl00590
Organism: Pipistrellus kuhlii (Kuhl's pipistrelle) (Eukaryotes > Animals > Mammals > Chiroptera)
Derived from the reference map by orthology, which does not show that the pathway is active here.
Class: Metabolism > Lipid metabolism

Reactions:
- Phosphatidylcholine <=> Arachidonate. Phosphatidylcholine + H2O <=> 1-Acyl-sn-glycero-3-phosphocholine + Arachidonate (R01317, EC 3.1.1.4). Catalysed by secretory phospholipase A2: PLA2G12A (118702779), 118703690, PLA2G12B (118718881), PLA2G2E (118723269), PLA2G2A (118723270), PLA2G5 (118723682), PLA2G2F (118723950), PLA2G2D (118723952), PLA2G2C (118724255), PLA2G3 (118725261), PLA2G1B (118725630); phospholipase B1, membrane-associated: PLB1 (118717164); cytosolic phospholipase A2: PLA2G4A (118721326), PLA2G4F (118723092), PLA2G4D (118723138), PLA2G4E (118723168), PLA2G4B (118723173); calcium-independent phospholipase A2: PLA2G6 (118729863); HRAS-like suppressor 3: 118704694, 118707301, 118707302.
- Arachidonate => Prostaglandin G2. Arachidonate + 2 Oxygen <=> Prostaglandin G2 (R01590, EC 1.14.99.1). Catalysed by prostaglandin-endoperoxide synthase 1: PTGS1 (118716130); prostaglandin-endoperoxide synthase 2: PTGS2 (118721470).
- Prostaglandin G2 => Prostaglandin H2. Prostaglandin H2 + Acceptor + H2O <=> Prostaglandin G2 + Reduced acceptor (R00073, EC 1.14.99.1). Catalysed by prostaglandin-endoperoxide synthase 1: PTGS1; prostaglandin-endoperoxide synthase 2: PTGS2.
- Prostaglandin F2alpha => 15-Keto-prostaglandin F2alpha. Prostaglandin F2alpha + NAD+ <=> 15-Keto-prostaglandin F2alpha + NADH + H+ (R02683, EC 1.1.1.141). Catalysed by 15-hydroxyprostaglandin dehydrogenase (NAD): HPGD (118710938).
- Prostaglandin H2 <=> Prostaglandin E2 (R02265, EC 5.3.99.3). Catalysed by microsomal prostaglandin-E synthase 2: PTGES2 (118706669); microsomal prostaglandin-E synthase 1: PTGES (118706681), 118731381; cytosolic prostaglandin-E synthase: PTGES3 (118729834).
- Prostaglandin E2 => (5Z,13E)-11alpha-Hydroxy-9,15-dioxoprost-5,13-dienoate. Prostaglandin E2 + NAD+ <=> (5Z,13E)-11alpha-Hydroxy-9,15-dioxoprost-5,13-dienoate + NADH + H+ (R02580, EC 1.1.1.141). Catalysed by 15-hydroxyprostaglandin dehydrogenase (NAD): HPGD.
- (5Z,13E)-11alpha-Hydroxy-9,15-dioxoprost-5,13-dienoate => (5Z)-11alpha-Hydroxy-9,15-dioxoprostanoate. (5Z)-11alpha-Hydroxy-9,15-dioxoprostanoate + NAD+ <=> (5Z,13E)-11alpha-Hydroxy-9,15-dioxoprost-5,13-dienoate + NADH + H+ (R04556, EC 1.3.1.48). Catalysed by prostaglandin reductase 3: PTGR3 (118708485); prostaglandin reductase 1: PTGR1 (118716176); prostaglandin reductase 2: PTGR2 (118715451).
- (5Z,13E)-11alpha-Hydroxy-9,15-dioxoprost-5,13-dienoate => (5Z)-11alpha-Hydroxy-9,15-dioxoprostanoate. (5Z)-11alpha-Hydroxy-9,15-dioxoprostanoate + NADP+ <=> (5Z,13E)-11alpha-Hydroxy-9,15-dioxoprost-5,13-dienoate + NADPH + H+ (R04557, EC 1.3.1.48). Catalysed by prostaglandin reductase 3: PTGR3; prostaglandin reductase 1: PTGR1; prostaglandin reductase 2: PTGR2.
- Prostaglandin E2 => Prostaglandin F2alpha. Prostaglandin F2alpha + NADP+ <=> Prostaglandin E2 + NADPH + H+ (R02581, EC 1.1.1.184, 1.1.1.189). Catalysed by carbonyl reductase 1: 118723440, 118723441; carbonyl reductase 3: 118724879.
- Prostaglandin H2 <=> Prostaglandin D2 (R02266, EC 5.3.99.2). Catalysed by prostaglandin-H2 D-isomerase: PTGDS (118707098), 118707100; prostaglandin-H2 D-isomerase / glutathione transferase: HPGDS (118703961).
- Prostaglandin D2 => 11-epi-Prostaglandin F2alpha. 11-epi-Prostaglandin F2alpha + NADP+ <=> Prostaglandin D2 + H+ + NADPH (R02799, EC 1.1.1.188). Catalysed by aldo-keto reductase family 1 member C3: 118702292, 118702295.
- Prostaglandin H2 <=> Prostaglandin I2 (R02267, EC 5.3.99.4). Catalysed by prostacyclin synthase: PTGIS (118707885).
- Prostaglandin H2 <=> Thromboxane A2 (R02268, EC 5.3.99.5). Catalysed by thromboxane-A synthase: TBXAS1 (118713702).
- Arachidonate => 15(S)-HPETE. Arachidonate + Oxygen <=> 15(S)-HPETE (R01593, EC 1.13.11.33). Catalysed by arachidonate 15-lipoxygenase: 118726749, 118726750, 118726751.
- 15(S)-HPETE => (15S)-15-Hydroxy-5,8,11-cis-13-trans-eicosatetraenoate. 2 Glutathione + 15(S)-HPETE <=> Glutathione disulfide + (15S)-15-Hydroxy-5,8,11-cis-13-trans-eicosatetraenoate + H2O (R07035, EC 1.11.1.12). Catalysed by phospholipid-hydroperoxide glutathione peroxidase: GPX4 (118711787).
- 15(S)-HPETE <=> 15H-11,12-EETA (R07042, EC 1.14.14.1). Catalysed by cytochrome P450 family 2 subfamily C: 118719320, 118719322, 118719385; cytochrome P450 family 2 subfamily J: 118723974, 118723975.
- 15H-11,12-EETA => 11,12,15-THETA. 15H-11,12-EETA + H2O <=> 11,12,15-THETA (R07044, EC 1.14.14.1). Catalysed by cytochrome P450 family 2 subfamily J: 118723974, 118723975.
- 15(S)-HPETE <=> 11H-14,15-EETA (R07043, EC 1.14.14.1). Catalysed by cytochrome P450 family 2 subfamily C: 118719320, 118719322, 118719385; cytochrome P450 family 2 subfamily J: 118723974, 118723975.
- 11H-14,15-EETA => 11,14,15-THETA. 11H-14,15-EETA + H2O <=> 11,14,15-THETA (R07045, EC 1.14.14.1). Catalysed by cytochrome P450 family 2 subfamily J: 118723974, 118723975.
- Arachidonate => 5(S)-HPETE. Arachidonate + Oxygen <=> 5(S)-HPETE (R01595, EC 1.13.11.34). Catalysed by arachidonate 5-lipoxygenase: ALOX5 (118732103).
- 5(S)-HPETE => Leukotriene A4. 5(S)-HPETE <=> Leukotriene A4 + H2O (R03058, EC 1.13.11.34). Catalysed by arachidonate 5-lipoxygenase: ALOX5.
- Leukotriene A4 => Leukotriene B4. Leukotriene A4 + H2O <=> Leukotriene B4 (R03057, EC 3.3.2.6). Catalysed by leukotriene-A4 hydrolase: LTA4H (118730654).
- Leukotriene B4 => 12-Keto-leukotriene B4. Leukotriene B4 + NAD+ <=> 12-Keto-leukotriene B4 + H+ + NADH (R03863, EC 1.3.1.48). Catalysed by prostaglandin reductase 3: PTGR3; prostaglandin reductase 1: PTGR1; prostaglandin reductase 2: PTGR2.
- Leukotriene B4 => 12-Keto-leukotriene B4. Leukotriene B4 + NADP+ <=> 12-Keto-leukotriene B4 + H+ + NADPH (R03864, EC 1.3.1.48). Catalysed by prostaglandin reductase 3: PTGR3; prostaglandin reductase 1: PTGR1; prostaglandin reductase 2: PTGR2.
- Leukotriene B4 => 20-OH-Leukotriene B4. Leukotriene B4 + [Reduced NADPH---hemoprotein reductase] + Oxygen <=> 20-OH-Leukotriene B4 + [Oxidized NADPH---hemoprotein reductase] + H2O (R03866, EC 1.14.14.94). Catalysed by phylloquinone omega-hydroxylase / docosahexaenoic acid omega-hydroxylase / leukotriene-B4 20-monooxygenase: 118706555.
- Leukotriene A4 => Leukotriene C4. Leukotriene A4 + Glutathione <=> Leukotriene C4 (R03059, EC 4.4.1.20). Catalysed by leukotriene-C4 synthase: LTC4S (118725943).
- Leukotriene C4 => Leukotriene D4. Leukotriene C4 + H2O <=> Leukotriene D4 + L-Glutamate (R09875, EC 3.4.19.14). Catalysed by gamma-glutamyltranspeptidase / glutathione hydrolase / leukotriene-C4 hydrolase: GGT1 (118710475), GGT5 (118710477).
- 5(S)-HPETE => 5(S)-HETE. 2 Glutathione + 5(S)-HPETE <=> Glutathione disulfide + 5(S)-HETE + H2O (R07034, EC 1.11.1.12). Catalysed by phospholipid-hydroperoxide glutathione peroxidase: GPX4.
- Arachidonate => 12(S)-HPETE. Arachidonate + Oxygen <=> 12(S)-HPETE (R01596, EC 1.13.11.31). Catalysed by arachidonate 12-lipoxygenase: ALOX12 (118726716), 118726717, 118726718, 118726720, 118726721, 118727040, 118727041, 118727042.
- 12(S)-HPETE <=> Hepoxilin A3 (R07039, EC 5.4.4.7). Catalysed by hydroperoxy icosatetraenoate dehydratase/isomerase: 118726788.
- 12(S)-HPETE <=> Hepoxilin B3 (R07040, EC 5.4.4.7). Catalysed by hydroperoxy icosatetraenoate dehydratase/isomerase: 118726788.
- 12(S)-HPETE => 12(S)-HETE. 2 Glutathione + 12(S)-HPETE <=> Glutathione disulfide + 12(S)-HETE + H2O (R13043, EC 1.11.1.12). Catalysed by phospholipid-hydroperoxide glutathione peroxidase: GPX4.
- 12(S)-HPETE => 12-OxoETE. 12(S)-HPETE <=> 12-OxoETE + H2O (R13045, EC 4.2.1.152). Catalysed by hydroperoxy icosatetraenoate dehydratase/isomerase: 118726788.
- Arachidonate => 12(R)-HPETE. Arachidonate + Oxygen <=> 12(R)-HPETE (R07038, EC 1.13.11.-). Catalysed by arachidonate 12-lipoxygenase (R-type): 118726789.
- 12(R)-HPETE => 12-OxoETE. 12(R)-HPETE <=> 12-OxoETE + H2O (R13044, EC 4.2.1.152). Catalysed by hydroperoxy icosatetraenoate dehydratase/isomerase: 118726788.
- Arachidonate => 20-HETE. Arachidonate + [Reduced NADPH---hemoprotein reductase] + Oxygen <=> 20-HETE + [Oxidized NADPH---hemoprotein reductase] + H2O (R07041, EC 1.14.14.80). Catalysed by long-chain fatty acid omega-monooxygenase: 118702950; long-chain fatty acid omega-monooxygenase: 118724854, 118724860; phylloquinone omega-hydroxylase / docosahexaenoic acid omega-hydroxylase / leukotriene-B4 20-monooxygenase: 118706555.
- Arachidonate => 19(S)-HETE. Arachidonate + [Reduced NADPH---hemoprotein reductase] + Oxygen <=> 19(S)-HETE + [Oxidized NADPH---hemoprotein reductase] + H2O (R07046, EC 1.14.14.1, 1.14.14.80, 1.14.14.-). Catalysed by cytochrome P450 family 2 subfamily E1: 118719546; cytochrome P450 family 2 subfamily J: 118723974, 118723975; long-chain fatty acid omega-monooxygenase: 118702950; long-chain fatty acid omega-monooxygenase: 118724854, 118724860.
- Arachidonate => 14,15-EET. Arachidonate + Oxygen + NADPH + H+ <=> 14,15-EET + NADP+ + H2O (R07048, EC 1.14.14.1). Catalysed by cytochrome P450 family 2 subfamily B: 118702365; cytochrome P450 family 2 subfamily C: 118719320, 118719322, 118719385; cytochrome P450 family 2 subfamily J: 118723974, 118723975.
- 14,15-EET => 14,15-DHET. 14,15-EET + H2O <=> 14,15-DHET (R07108, EC 3.3.2.10). Catalysed by soluble epoxide hydrolase / lipid-phosphate phosphatase: EPHX2 (118710951).
- Arachidonate => 11,12-EET. Arachidonate + Oxygen + NADPH + H+ <=> 11,12-EET + NADP+ + H2O (R07050, EC 1.14.14.1). Catalysed by cytochrome P450 family 2 subfamily B: 118702365; cytochrome P450 family 2 subfamily C: 118719320, 118719322, 118719385; cytochrome P450 family 2 subfamily J: 118723974, 118723975; long-chain fatty acid omega-monooxygenase: 118724854, 118724860.
- 11,12-EET => 11,12-DHET. 11,12-EET + H2O <=> 11,12-DHET (R07109, EC 3.3.2.10). Catalysed by soluble epoxide hydrolase / lipid-phosphate phosphatase: EPHX2.
- Arachidonate => 8,9-EET. Arachidonate + Oxygen + NADPH + H+ <=> 8,9-EET + NADP+ + H2O (R07051, EC 1.14.14.1). Catalysed by cytochrome P450 family 2 subfamily B: 118702365; cytochrome P450 family 2 subfamily C: 118719320, 118719322, 118719385; cytochrome P450 family 2 subfamily J: 118723974, 118723975.
- 8,9-EET => 8,9-DHET. 8,9-EET + H2O <=> 8,9-DHET (R07110, EC 3.3.2.10). Catalysed by soluble epoxide hydrolase / lipid-phosphate phosphatase: EPHX2.
- Arachidonate => 5,6-EET. Arachidonate + Oxygen + NADPH + H+ <=> 5,6-EET + NADP+ + H2O (R07052, EC 1.14.14.1). Catalysed by cytochrome P450 family 2 subfamily B: 118702365; cytochrome P450 family 2 subfamily C: 118719320, 118719322, 118719385; cytochrome P450 family 2 subfamily J: 118723974, 118723975.
- 5,6-EET => 5,6-DHET. 5,6-EET + H2O <=> 5,6-DHET (R07111, EC 3.3.2.10). Catalysed by soluble epoxide hydrolase / lipid-phosphate phosphatase: EPHX2.
- Arachidonate => 16(R)-HETE. Arachidonate + Oxygen + NADPH + H+ <=> 16(R)-HETE + NADP+ + H2O (R07054, EC 1.14.14.1). Catalysed by cytochrome P450 family 2 subfamily C: 118719320, 118719322, 118719385.
